A KEGG organism pathway
Organism: Providencia huaxiensis (Prokaryotes > Bacteria > Enterobacteria > Providencia)
Derived from the reference map by orthology, which does not show that the pathway is active here.

Reactions:
* alpha-Aminopropiononitrile => Alanine. alpha-Aminopropiononitrile + 2 H2O <=> Alanine + Ammonia (R03542, EC 3.5.5.1). Catalysed by nitrilase: CYG50_13590.
* gamma-Amino-gamma-cyanobutanoate => Glutamate. gamma-Amino-gamma-cyanobutanoate + 2 H2O <=> Glutamate + Ammonia (R01887, EC 3.5.5.1). Catalysed by nitrilase: CYG50_13590.
* L-Aspartate => L-Asparagine. ATP + L-Aspartate + Ammonia <=> AMP + Diphosphate + L-Asparagine (R00483, EC 6.3.1.1). Catalysed by aspartate--ammonia ligase: CYG50_15925.
* L-Asparagine => L-Aspartate. L-Asparagine + H2O <=> L-Aspartate + Ammonia (R00485, EC 3.5.1.1). Catalysed by L-asparaginase: ansA (CYG50_04675), ansB (CYG50_09490).
* 3-Cyano-L-alanine => gamma-Glutamyl-beta-cyanoalanine. 3-Cyano-L-alanine + L-Glutamate <=> gamma-Glutamyl-beta-cyanoalanine + H2O (R03970, EC 2.3.2.2). Catalysed by gamma-glutamyltranspeptidase / glutathione hydrolase: ggt (CYG50_12100).
* 3-Aminopropiononitrile => gamma-Glutamyl-beta-aminopropiononitrile. 3-Aminopropiononitrile + L-Glutamate <=> gamma-Glutamyl-beta-aminopropiononitrile + H2O (R03971, EC 2.3.2.2). Catalysed by gamma-glutamyltranspeptidase / glutathione hydrolase: ggt.
* Glycine <=> L-Serine. 5,10-Methylenetetrahydrofolate + Glycine + H2O <=> Tetrahydrofolate + L-Serine (R00945, EC 2.1.2.1). Catalysed by glycine hydroxymethyltransferase: CYG50_01975.

Name of this pathway: Cyanoamino acid metabolism - Providencia huaxiensis
KEGG pathway prq00460
Class: Metabolism > Metabolism of other amino acids
